Organism: Candidatus Omnitrophus magneticus. Proteins placed by automatic annotation (unreviewed entries).

Sub-pathway: L-glutamate 5-semialdehyde from L-glutamate
Step 2 of 2: glutamate-5-semialdehyde dehydrogenase (EC 1.2.1.41). Genes: proA (OMAG_002060, A0A0F0CRB7)
  L-glutamate 5-semialdehyde + phosphate + NADP(+) = L-glutamyl 5-phosphate + NADPH + H(+) [RHEA:19541]

Sub-pathway: L-proline from L-glutamate 5-semialdehyde
Step 1 of 1: pyrroline-5-carboxylate reductase (EC 1.5.1.2). Genes: proC (OMAG_001072, A0A0F0CP35)
  L-proline + NADP(+) = (S)-1-pyrroline-5-carboxylate + NADPH + 2 H(+) [RHEA:14109]
  L-proline + NAD(+) = (S)-1-pyrroline-5-carboxylate + NADH + 2 H(+) [RHEA:14105]

Pathway: L-proline biosynthesis (amino-acid biosynthesis) in Candidatus Omnitrophus magneticus.
